Pathway: Terpenoid backbone biosynthesis - Methanocaldococcus infernus
KEGG pathway mif00900
Organism: Methanocaldococcus infernus (Prokaryotes > Archaea > Methanobacteriota > Methanocaldococcus)
Derived from the reference map by orthology, which does not show that the pathway is active here.
Class: Metabolism > Metabolism of terpenoids and polyketides

C5 isoprenoid biosynthesis, mevalonate pathway, archaea (module M00849, complete in this genome)
1. Acetyl-CoA <=> Acetoacetyl-CoA. 2 Acetyl-CoA <=> CoA + Acetoacetyl-CoA (R00238, EC 2.3.1.9). Catalysed by acetyl-CoA C-acetyltransferase: Metin_0059.
2. Acetoacetyl-CoA + Acetyl-CoA => (S)-3-Hydroxy-3-methylglutaryl-CoA. (S)-3-Hydroxy-3-methylglutaryl-CoA + CoA <=> Acetyl-CoA + H2O + Acetoacetyl-CoA (R01978, EC 2.3.3.10). Catalysed by hydroxymethylglutaryl-CoA synthase: Metin_0061.
3. (S)-3-Hydroxy-3-methylglutaryl-CoA => (R)-Mevalonate. (R)-Mevalonate + CoA + 2 NADP+ <=> (S)-3-Hydroxy-3-methylglutaryl-CoA + 2 NADPH + 2 H+ (R02082, EC 1.1.1.34). Catalysed by hydroxymethylglutaryl-CoA reductase (NADPH): Metin_1136.
4. (R)-Mevalonate => (R)-5-Phosphomevalonate. ATP + (R)-Mevalonate <=> ADP + (R)-5-Phosphomevalonate (R02245, EC 2.7.1.36). Catalysed by mevalonate kinase: Metin_0028.
5. (R)-5-Phosphomevalonate => trans-Anhydromevalonate 5-phosphate. (R)-5-Phosphomevalonate <=> trans-Anhydromevalonate 5-phosphate + H2O (R12894, EC 4.2.1.182). Catalysed by phosphomecalonate degydratase small subunit: Metin_0203; phosphomecalonate degydratase large subunit: Metin_0709.
6. trans-Anhydromevalonate 5-phosphate => Isopentenyl phosphate. trans-Anhydromevalonate 5-phosphate <=> Isopentenyl phosphate + CO2 (R12895, EC 4.1.1.126). Catalysed by flavin prenyltransferase: Metin_0169; anhydromevalonate phosphate decarboxylase: Metin_1023.
7. From the product of step 3: (R)-Mevalonate => (R)-Mevalonate 3-phosphate. Reaction R10779. No gene is listed for this step.
8. (R)-Mevalonate 3-phosphate => (R)-Mevalonate 3,5-bisphosphate. Reaction R10780. No gene is listed for this step.
9. (R)-Mevalonate 3,5-bisphosphate => Isopentenyl phosphate. Reaction R10781. No gene is listed for this step.
10. Isopentenyl phosphate => Isopentenyl diphosphate. ATP + Isopentenyl phosphate <=> ADP + Isopentenyl diphosphate (R10093, EC 2.7.4.26). Catalysed by isopentenyl phosphate kinase: Metin_0190.
11. Isopentenyl diphosphate <=> Dimethylallyl diphosphate (R01123, EC 5.3.3.2). Catalysed by isopentenyl-diphosphate Delta-isomerase: Metin_0744.

C10-C20 isoprenoid biosynthesis, bacteria (module M00364, complete in this genome)
1. Dimethylallyl diphosphate + Isopentenyl diphosphate => Geranyl diphosphate. Dimethylallyl diphosphate + Isopentenyl diphosphate <=> Diphosphate + Geranyl diphosphate (R01658, EC 2.5.1.1). Catalysed by geranylgeranyl diphosphate synthase, type I: Metin_0789.
2. Geranyl diphosphate + Isopentenyl diphosphate => trans,trans-Farnesyl diphosphate. Geranyl diphosphate + Isopentenyl diphosphate <=> Diphosphate + trans,trans-Farnesyl diphosphate (R02003, EC 2.5.1.10). Catalysed by geranylgeranyl diphosphate synthase, type I: Metin_0789.
3. trans,trans-Farnesyl diphosphate + Isopentenyl diphosphate => Geranylgeranyl diphosphate. trans,trans-Farnesyl diphosphate + Isopentenyl diphosphate <=> Diphosphate + Geranylgeranyl diphosphate (R02061, EC 2.5.1.29). Catalysed by geranylgeranyl diphosphate synthase, type I: Metin_0789.

Further reactions
  Geranylgeranyl diphosphate => tritrans,heptacis-Undecaprenyl diphosphate. Geranylgeranyl diphosphate + 7 Isopentenyl diphosphate <=> 7 Diphosphate + tritrans,heptacis-Undecaprenyl diphosphate (R09730, EC 2.5.1.89). Catalysed by tritrans,polycis-undecaprenyl-diphosphate synthase [geranylgeranyl-diphosphate specific]: Metin_0747.

Modules complete in this genome
  C10-C20 isoprenoid biosynthesis, bacteria (M00364)
  C10-C20 isoprenoid biosynthesis, archaea (M00365)
  C5 isoprenoid biosynthesis, mevalonate pathway, archaea (M00849)
